# Paramecium bursaria Chlorella virus Fr5L

Carbohydrate-active enzymes of this genome, by CAZy family (locus or protein name [GenBank protein]).
Taxonomy ID: 1278255
Lineage: Viruses; Varidnaviria; Bamfordvirae; Nucleocytoviricota; Megaviricetes; Algavirales; Phycodnaviridae; Chlorovirus; unclassified Chlorovirus
Glycoside Hydrolases (GH) in 4 proteins; GlycosylTransferases (GT) in 4 proteins; Polysaccharide Lyases (PL) in 3 proteins; Auxiliary Activitys (AA) in 1 proteins; Carbohydrate-Binding Modules (CBM) in 2 proteins

GH18
  PBCVFr5L_098R [AGE53069.1]
GH46
  PBCVFr5L_106R [AGE53072.1]
GH51
  PBCVFr5L_410R [AGE53185.1]
GT2
  PBCVFr5L_537R [AGE53229.1]
  PBCVFr5L_151L [AGE53089.1]
  PBCVFr5L_819L [AGE53334.1]
GT114
  PBCVFr5L_046L [AGE53053.1]
PL14
  PBCVFr5L_154R [AGE53090.1]
  PBCVFr5L_300R [AGE53147.1]
  PBCVFr5L_336R [AGE53157.1]
AA15+CBM14
  PBCVFr5L_797R [AGE53327.1]
CBM2+GH18
  PBCVFr5L_897R [AGE53360.1]